Organism: Enterovibrio coralii. Proteins placed by automatic annotation (unreviewed entries).

Sub-pathway: ppGpp from GTP
Step 2 of 2: guanosine-5'-triphosphate,3'-diphosphate diphosphatase (EC 3.6.1.40). Genes: gppA (ATN88_14310, A0A135IB60)
  guanosine 3'-diphosphate 5'-triphosphate + H2O = guanosine 3',5'-bis(diphosphate) + phosphate + H(+) [RHEA:13073]

Pathway: ppGpp biosynthesis (purine metabolism) in Enterovibrio coralii.
